One subsystem of Path2Models BMID000000142098, a genome-scale metabolic model of Mycobacterium liflandii (strain 128FXT): 22 reactions and 24 genes.
The model assigns no subsystems; reactions are grouped by the KEGG pathway of their KEGG reaction, so a group may be only a fragment of its pathway. Arrows are two-way because the pipeline did not curate directions.

- (6S)-5,6,7,8-tetrahydrofolate + N-formylmethionyl-tRNA(fMet) <-> 10-formyltetrahydrofolate(2-) + Met-tRNA(Met) in the intracellular. 10-Formyltetrahydrofolate:L-methionyl-tRNA N-formyltransferase (EC 2.1.2.9), encoded by MULP_02950. KEGG R03940.
- H(+) + diphosphate(3-) + AMP + Met-tRNA(Met) <-> ATP + L-methionine zwitterion + tRNA(Met) in the intracellular. L-Methionine:tRNAMet ligase (AMP-forming) (EC 6.1.1.10), encoded by MULP_04697. KEGG R03659.
- H(+) + ATP + L-cysteine zwitterion + tRNA(Cys) <-> diphosphate(3-) + AMP + L-cysteinyl-tRNA(Cys) in the intracellular. L-Cysteine:tRNA(Cys) ligase (AMP-forming) (EC 6.1.1.16), encoded by MULP_05338. KEGG R03650.
- ATP + L-glutamate + tRNA(Glu) <-> diphosphate(3-) + AMP + L-glutamyl-tRNA(Glu) in the intracellular. L-glutamate:tRNA(Glu) ligase (AMP-forming) (EC 6.1.1.17, 6.1.1.24), encoded by MULP_01872. KEGG R05578.
- H2O + ATP + L-glutamine zwitterion + L-glutamyl-tRNA(Glu) <-> 2 H(+) + ADP + L-glutamate + Gln-tRNA(Gln) + phosphate in the intracellular. Glu-tRNA(Gln):L-glutamine amido-ligase(ADP-forming) (EC 6.3.5.7), encoded by MULP_01854 or MULP_01855 or MULP_01857. KEGG R03905.
- H2O + ATP + L-glutamine zwitterion + L-aspartyl-tRNA(Asn) <-> 2 H(+) + ADP + L-glutamate + Asn-tRNA(Asn) + phosphate in the intracellular. Asp-tRNA(Asn):L-glutamine amido-ligase (ADP-forming) (EC 6.3.5.6), encoded by MULP_01854 or MULP_01855 or MULP_01857. KEGG R04212.
- H(+) + diphosphate(3-) + AMP + L-isoleucyl-tRNA(Ile) <-> L-isoleucine zwitterion + ATP + tRNA(Ile) in the intracellular. L-Isoleucine:tRNA(Ile) ligase (AMP-forming) (EC 6.1.1.5), encoded by MULP_03267. KEGG R03656.
- H(+) + diphosphate(3-) + AMP + L-histidyl-tRNA(His) <-> L-histidine zwitterion + ATP + tRNA(His) in the intracellular. L-Histidine:tRNA(His) ligase (AMP-forming) (EC 6.1.1.21), encoded by MULP_03023. KEGG R03655.
- H(+) + diphosphate(3-) + AMP + L-phenylalanyl-tRNA(Phe) <-> ATP + tRNA(Phe) + L-phenylalanine in the intracellular. L-Phenylalanine:tRNA(Ala) ligase (AMP-forming) (EC 6.1.1.20), encoded by MULP_03158 or MULP_03159. KEGG R03660.
- 2 H(+) + diphosphate(3-) + AMP + Arg-tRNA(Arg) <-> ATP + L-argininium(1+) + tRNA(Arg) in the intracellular. L-Arginine:tRNA(Arg) ligase (AMP-forming) (EC 6.1.1.19), encoded by MULP_04270. KEGG R03646.
- H(+) + diphosphate(3-) + AMP + glycyl-tRNA(Gly) <-> glycine + ATP + tRNA(Gly) in the intracellular. glycine:tRNA(Gly) ligase (AMP-forming) (EC 6.1.1.14), encoded by MULP_03915. KEGG R03654.
- ATP + L-aspartate(1-) + tRNA(Asp) <-> diphosphate(3-) + AMP + L-aspartyl-tRNA(Asn) in the intracellular. L-Aspartate:tRNA(Asp) ligase (AMP-forming) (EC 6.1.1.12, 6.1.1.23), encoded by MULP_03011. KEGG R05577.
- H(+) + diphosphate(3-) + AMP + L-seryl-tRNA(Ser) <-> ATP + L-serine + tRNA(Ser) in the intracellular. L-Serine:tRNA(Ser) ligase (AMP-forming) (EC 6.1.1.11), encoded by MULP_05665. KEGG R03662.
- H(+) + ATP + L-serine + tRNA(Sec) <-> diphosphate(3-) + AMP + L-seryl-tRNA(Sec) in the intracellular. L-serine:tRNASec ligase (AMP-forming) (EC 6.1.1.11), encoded by MULP_05665. KEGG R08218.
- H(+) + diphosphate(3-) + AMP + L-valyl-tRNA(Val) <-> L-valine zwitterion + ATP + tRNA(Val) in the intracellular. L-Valine:tRNAVal ligase (AMP-forming) (EC 6.1.1.9), encoded by MULP_04031. KEGG R03665.
- H(+) + diphosphate(3-) + AMP + Ala-tRNA(Ala) <-> ATP + L-alanine zwitterion + tRNA(Ala) in the intracellular. L-Alanine:tRNA(Ala) ligase (AMP-forming) (EC 6.1.1.7), encoded by MULP_02996. KEGG R03038.
- H(+) + ATP + L-lysinium(1+) + MNXM95609 <-> diphosphate(3-) + AMP + L-lysyl-tRNA(Lys) in the intracellular. L-Lysine:tRNALys ligase (AMP-forming) (EC 6.1.1.6), encoded by MULP_03168 or MULP_05363. KEGG R03658.
- H(+) + diphosphate(3-) + AMP + Leu-tRNA(Leu) <-> L-leucine zwitterion + ATP + tRNA(Leu) in the intracellular. L-Leucine:tRNA(Leu) ligase (AMP-forming) (EC 6.1.1.4), encoded by MULP_00052. KEGG R03657.
- H(+) + diphosphate(3-) + AMP + L-threonyl-tRNA(Thr) <-> L-threonine zwitterion + ATP + tRNA(Thr) in the intracellular. L-Threonine:tRNA(Thr) ligase (AMP-forming) (EC 6.1.1.3), encoded by MULP_03065. KEGG R03663.
- H(+) + diphosphate(3-) + AMP + L-tryptophyl-tRNA(Trp) <-> ATP + tRNA(Trp) + L-tryptophan zwitterion in the intracellular. L-Tryptophan -tRNA(Trp) ligase (AMP-forming) (EC 6.1.1.2), encoded by MULP_01338. KEGG R03664.
- H(+) + diphosphate(3-) + AMP + L-tyrosyl-tRNA(Tyr) <-> ATP + L-tyrosine zwitterion + tRNA(Tyr) in the intracellular. L-Tyrosine:tRNA(Tyr) ligase (AMP-forming) (EC 6.1.1.1), encoded by MULP_03125. KEGG R02918.
- H(+) + diphosphate(3-) + AMP + L-prolyl-tRNA(Pro) <-> L-proline + ATP + tRNA(Pro) in the intracellular. L-proline:tRNA(Pro) ligase (AMP-forming) (EC 6.1.1.15), encoded by MULP_02057. KEGG R03661.

Genes: MULP_02950, MULP_01872, MULP_03267, MULP_03023, MULP_03158, MULP_03159, MULP_04270, MULP_05338, MULP_03915, MULP_03011, MULP_05665, MULP_04697, MULP_04031, MULP_02996, MULP_03168, MULP_05363, MULP_00052, MULP_03065, MULP_01338, MULP_03125, MULP_02057, MULP_01854, MULP_01855, MULP_01857

Subsystem: Aminoacyl-tRNA biosynthesis